KBase model GCF_001262075.1: Peptidoglycan biosynthesis
Organism: Ottowia sp. oral taxon 894
7 reactions and 4 genes.
The model file names no subsystems; reactions are grouped by the subsystem or pathway that their identifiers have in BiGG, VMH, KEGG or MetaCyc, so a group may be only a fragment of its pathway.

1. Undecaprenyl-diphosphate phosphohydrolase, EC 3.6.1.27
   H2O + Bactoprenyl diphosphate → Phosphate + 2 H+ + Undecaprenylphosphate  (cytosol)
   Genes: ADJ79_RS08765

2. UDPMurAc(oyl-L-Ala-D-gamma-Glu-L-Lys-D-Ala-D-Ala):undecaprenyl-phosphate phospho-N-acetylmuramoyl-pentapeptide-transferase, EC 2.7.8.13
   Undecaprenylphosphate + UDPMurAc(oyl-L-Ala-D-gamma-Glu-L-Lys-D-Ala-D-Ala) ⇌ UMP + MurAc(oyl-L-Ala-D-gamma-Glu-L-Lys-D-Ala-D-Ala)-diphospho- undecaprenol  (cytosol)
   Genes: ADJ79_RS03980

3. UDP-N-acetylmuramoyl-L-alanyl-gamma-D-glutamyl-meso-2,6-diaminopimeloyl-D-alanyl-D-alanine:undecaprenyl-phosphate phospho-N-acetylmuramoyl-pentapeptide-transferase, EC 2.7.8.13
   Undecaprenylphosphate + UDP-N-acetylmuramoyl-L-alanyl-D-glutamyl-6-carboxy-L-lysyl-D-alanyl- D-alanine ⇌ UMP + Undecaprenyl-diphospho-N-acetylmuramoyl-L-alanyl-D-glutamyl-meso-2-6-diaminopimeloyl-D-alanyl-D-alanine  (cytosol)
   Genes: ADJ79_RS03980

4. UDP-N-acetyl-D-glucosamine:undecaprenyl-diphospho-N-acetylmuramoyl-L-alanyl-gamma-D-glutamyl-meso-2,6-diaminopimeloyl-D-alanyl-D-alanine 4-beta-N-acetylglucosaminlytransferase, EC 2.4.1.227
   UDP-N-acetylglucosamine + Undecaprenyl-diphospho-N-acetylmuramoyl-L-alanyl-D-glutamyl-meso-2-6-diaminopimeloyl-D-alanyl-D-alanine ⇌ UDP + Undecaprenyl-diphospho-N-acetylmuramoyl--N-acetylglucosamine-L-ala-D-glu-meso-2-6-diaminopimeloyl-D-ala-D-ala  (cytosol)
   Genes: ADJ79_RS03995

5. Undecaprenyl-diphospho-N-acetylmuramoyl-(N-acetylglucosamine)-, EC 6.3.1.2
   ATP + NH3 + Undecaprenyl-diphospho-N-acetylmuramoyl--N-acetylglucosamine-L-ala-D-glu-meso-2-6-diaminopimeloyl-D-ala-D-ala → ADP + Phosphate + H+ + Undecaprenyl-diphospho-N-acetylmuramoyl-(N-acetylglucosamine)-L-alanyl-D-glutaminyl-meso-2,6-diaminopimeloyl-D-alanyl-D-alanine  (cytosol)
   Genes: ADJ79_RS00400

6. UDP-N-acetyl-D-glucosamine:N-acetyl-alpha-D-muramyl(oyl-L-Ala-gamma-D-Glu-L-Lys-D-Ala-D-Ala)-diphosphoundecaprenol 4-beta-N-acetylglucosaminlytransferase, EC 2.4.1.227
   UDP-N-acetylglucosamine + MurAc(oyl-L-Ala-D-gamma-Glu-L-Lys-D-Ala-D-Ala)-diphospho- undecaprenol ⇌ UDP + Undecaprenyl-diphospho-N-acetylmuramoyl-(N-acetylglucosamine)-L-alanyl-gamma-D-glutamyl-L-lysyl-D-alanyl-D-alanine  (cytosol)
   Genes: ADJ79_RS03995

7. Undecaprenyl-diphospho-N-acetylmuramoyl-(N-acetylglucosamine)-L-alanyl-gamma-D-glutamyl-L-lysyl-D-alanyl-D-alanine:ammonia ligase (ADP-forming), EC 6.3.5.-
   ATP + NH3 + Undecaprenyl-diphospho-N-acetylmuramoyl-(N-acetylglucosamine)-L-alanyl-gamma-D-glutamyl-L-lysyl-D-alanyl-D-alanine → ADP + Phosphate + H+ + Undecaprenyl-diphospho-N-acetylmuramoyl-(N-acetylglucosamine)-L-alanyl-D-isoglutaminyl-L-lysyl-D-alanyl-D-alanine  (cytosol)
   Genes: ADJ79_RS00400